Clusters of the STRING functional association network
Organism: Cajanus cajan

Uncharacterized: KK1_046361, KK1_044829, KK1_040432, KK1_038748, KK1_036782, KK1_036698, KK1_035277, KK1_035254, KK1_035101, KK1_034968, KK1_034694, KK1_033838, KK1_030946, KK1_030278, KK1_028466, KK1_028405, KK1_028369, KK1_028279, KK1_027688, KK1_025580, KK1_025301, KK1_025174, KK1_000348, KK1_000672, KK1_001254, KK1_002484, KK1_002460, KK1_023497, KK1_023502, KK1_023741, KK1_017907, KK1_018020, KK1_021678, KK1_010639, KK1_005399, KK1_006574
Uncharacterized: KK1_044829, KK1_040432, KK1_038748, KK1_036782, KK1_035277, KK1_035101, KK1_034968, KK1_034694, KK1_033838, KK1_030278, KK1_028466, KK1_028369, KK1_028279, KK1_027688, KK1_025301, KK1_025174, KK1_000348, KK1_000672, KK1_002460, KK1_023497, KK1_023502, KK1_023741, KK1_017907, KK1_021678, KK1_010639
Uncharacterized: KK1_044829, KK1_040432, KK1_036782, KK1_035277, KK1_034968, KK1_033838, KK1_030278, KK1_027688, KK1_025301, KK1_025174, KK1_002460, KK1_023497, KK1_023502, KK1_023741, KK1_017907, KK1_021678
Mixed, incl. Enolase, and Phosphoglycerate/bisphosphoglycerate mutase, active site: KK1_046890, KK1_044753, KK1_036596, KK1_025237, KK1_016468, KK1_017482, PFP-ALPHA, KK1_022287, KK1_007459, KK1_050462, KK1_050456
Uncharacterized: KK1_044829, KK1_040432, KK1_034968, KK1_027688, KK1_025301, KK1_025174, KK1_002460, KK1_023502
Uncharacterized: KK1_035277, KK1_033838, KK1_030278, KK1_023497, KK1_023741, KK1_017907, KK1_021678
Enolase, C-terminal TIM barrel domain, and Phosphoglycerate mutase 1: KK1_044753, KK1_036596, KK1_025237, KK1_007459, KK1_050456
Uncharacterized: KK1_038748, KK1_035101, KK1_034694, KK1_028279, KK1_000348, KK1_000672, KK1_010639
Mostly uncharacterized, incl. Domain of unknown function DUF4219: KK1_046361, KK1_036698, KK1_035254, KK1_030946, KK1_028405, KK1_025580, KK1_001254, KK1_002484, KK1_018020, KK1_005399, KK1_006574
Mostly uncharacterized, incl. Domain of unknown function DUF4219: KK1_046361, KK1_030946, KK1_028405, KK1_018020, KK1_005399, KK1_006574
Uncharacterized: KK1_036698, KK1_035254, KK1_025580, KK1_001254, KK1_002484
Mixed, incl. Auxin-activated signaling pathway: KK1_045570, KK1_038129, KK1_037800, KK1_030265, KK1_028829, KK1_028783, KK1_028625, KK1_015824, KK1_017155, KK1_018435, KK1_018511, KK1_018583, KK1_018937, KK1_022185, KK1_022200, KK1_010676, KK1_005334
Uncharacterized: KK1_045570, KK1_037800, KK1_028783, KK1_018435, KK1_010676, KK1_005334
Uncharacterized: KK1_038129, KK1_030265, KK1_028829, KK1_028625, KK1_017155, KK1_018511, KK1_022185, KK1_022200
Reverse transcriptase (RNA-dependent DNA polymerase), and Hormone-mediated signaling pathway: KK1_044078, KK1_042830, KK1_041933, KK1_042020, KK1_038112, KK1_037641, KK1_037484, KK1_037045, KK1_035557, KK1_034993, KK1_032922, KK1_031440, KK1_030888, KK1_028786, KK1_027670, KK1_000014, KK1_000902, KK1_001207, KK1_002046, KK1_002489, KK1_015070, KK1_017172, KK1_024087, KK1_021604, KK1_021944, KK1_022555, KK1_022552, KK1_022626, KK1_006345, KK1_019834, KK1_020140
Reverse transcriptase (RNA-dependent DNA polymerase): KK1_042830, KK1_041933, KK1_042020, KK1_038112, KK1_037641, KK1_037484, KK1_037045, KK1_035557, KK1_034993, KK1_032922, KK1_031440, KK1_030888, KK1_028786, KK1_027670, KK1_000014, KK1_000902, KK1_001207, KK1_002046, KK1_002489, KK1_015070, KK1_024087, KK1_021604, KK1_021944, KK1_022552, KK1_006345
Uncharacterized: KK1_042020, KK1_038112, KK1_037641, KK1_035557, KK1_032922, KK1_028786, KK1_027670, KK1_000014, KK1_001207, KK1_015070
Uncharacterized: KK1_042020, KK1_038112, KK1_035557, KK1_032922, KK1_028786
Uncharacterized: KK1_037641, KK1_027670, KK1_000014, KK1_001207, KK1_015070
Uncharacterized: KK1_042830, KK1_041933, KK1_037045, KK1_034993, KK1_000902, KK1_002489, KK1_024087, KK1_021604, KK1_021944, KK1_022552, KK1_006345
Uncharacterized: KK1_041933, KK1_037045, KK1_034993, KK1_024087, KK1_021944, KK1_022552
Uncharacterized: KK1_044078, KK1_017172, KK1_022555, KK1_019834, KK1_020140
Mixed, incl. Reverse transcriptase (RNA-dependent DNA polymerase): KK1_048396, KK1_047708, KK1_047400, KK1_046570, KK1_046091, KK1_045900, KK1_045002, KK1_044151, KK1_037355, KK1_037044, KK1_036770, KK1_036137, KK1_035265, KK1_034330, KK1_032885, KK1_031636, KK1_029465, KK1_027561, KK1_026619, KK1_024634, KK1_024633, KK1_000887, KK1_001934, KK1_002899, KK1_003159, KK1_003950, KK1_015906, KK1_016350, KK1_016659, KK1_016681, KK1_016735, KK1_016771, KK1_017308, KK1_017417, KK1_017926, KK1_018234, KK1_018860, KK1_013676, KK1_023967, KK1_021608, KK1_022522, KK1_009127, KK1_009592, KK1_010242, KK1_010802, KK1_004681, KK1_007909, KK1_019741, KK1_020988
Mixed, incl. Reverse transcriptase (RNA-dependent DNA polymerase): KK1_048396, KK1_047708, KK1_047400, KK1_046570, KK1_046091, KK1_045900, KK1_045002, KK1_044151, KK1_037355, KK1_037044, KK1_036770, KK1_036137, KK1_035265, KK1_034330, KK1_032885, KK1_031636, KK1_029465, KK1_027561, KK1_024634, KK1_002899, KK1_015906, KK1_016350, KK1_016659, KK1_016681, KK1_016735, KK1_016771, KK1_017308, KK1_017417, KK1_018234, KK1_013676, KK1_023967, KK1_021608, KK1_022522, KK1_009592, KK1_010242, KK1_010802, KK1_004681, KK1_007909, KK1_019741, KK1_020988
Uncharacterized: KK1_046570, KK1_045900, KK1_045002, KK1_044151, KK1_036770, KK1_032885, KK1_031636, KK1_029465, KK1_027561, KK1_016350, KK1_016681, KK1_016735, KK1_017417, KK1_013676, KK1_023967, KK1_021608, KK1_022522, KK1_009592, KK1_020988
Uncharacterized: KK1_046570, KK1_044151, KK1_036770, KK1_031636, KK1_029465, KK1_016350, KK1_017417, KK1_013676, KK1_023967, KK1_022522, KK1_009592, KK1_020988
Uncharacterized: KK1_044151, KK1_036770, KK1_016350, KK1_023967, KK1_022522, KK1_009592, KK1_020988
Uncharacterized: KK1_046570, KK1_031636, KK1_029465, KK1_017417, KK1_013676
Uncharacterized: KK1_045900, KK1_045002, KK1_016681, KK1_016735, KK1_021608
Uncharacterized: KK1_048396, KK1_047400, KK1_037355, KK1_037044, KK1_036137, KK1_035265, KK1_034330, KK1_024634, KK1_002899, KK1_015906, KK1_016659, KK1_017308, KK1_018234, KK1_010242, KK1_010802, KK1_004681, KK1_007909, KK1_019741
Uncharacterized: KK1_047400, KK1_037044, KK1_036137, KK1_034330, KK1_024634, KK1_015906, KK1_016659, KK1_017308, KK1_010242, KK1_004681, KK1_007909, KK1_019741
Uncharacterized: KK1_037044, KK1_034330, KK1_024634, KK1_017308, KK1_007909, KK1_019741
Uncharacterized: KK1_047400, KK1_036137, KK1_015906, KK1_016659, KK1_004681
Uncharacterized: KK1_026619, KK1_024633, KK1_000887, KK1_001934, KK1_003950
Uncharacterized: KK1_045104, KK1_041474, KK1_034960, KK1_034813, KK1_034332, KK1_033839, KK1_028143, KK1_026494, KK1_026212, KK1_025991, KK1_025866, KK1_024860, KK1_024536, KK1_001148, KK1_014618, KK1_015848, KK1_018144, KK1_012087, KK1_022013, KK1_022635, KK1_008963, KK1_009924, KK1_011234, KK1_007327, KK1_008108
Uncharacterized: KK1_045104, KK1_041474, KK1_034960, KK1_034813, KK1_034332, KK1_033839, KK1_028143, KK1_026212, KK1_025991, KK1_025866, KK1_024860, KK1_001148, KK1_015848, KK1_018144, KK1_012087, KK1_022013, KK1_008963, KK1_009924, KK1_007327, KK1_008108
Uncharacterized: KK1_045104, KK1_041474, KK1_034960, KK1_033839, KK1_028143, KK1_026212, KK1_025866, KK1_024860, KK1_001148, KK1_015848, KK1_018144, KK1_008963, KK1_009924, KK1_007327, KK1_008108
Uncharacterized: KK1_034960, KK1_033839, KK1_026212, KK1_001148, KK1_015848
Uncharacterized: KK1_025866, KK1_024860, KK1_018144, KK1_008963, KK1_007327, KK1_008108
Uncharacterized: KK1_034813, KK1_034332, KK1_025991, KK1_012087, KK1_022013
